Organism: Paenibacillus pini JCM 16418. Proteins placed by automatic annotation (unreviewed entries).

Member: ribonucleoside-diphosphate reductase (EC 1.17.4.1). Genes: JCM16418_3594 (W7YPA7), JCM16418_3595 (W7Z548), JCM16418_5016 (W7Z8M5)
  a 2'-deoxyribonucleoside 5'-diphosphate + [thioredoxin]-disulfide + H2O = a ribonucleoside 5'-diphosphate + [thioredoxin]-dithiol [RHEA:23252]

Pathway: DNA replication (genetic information processing) in Paenibacillus pini JCM 16418.
